Pathway: Glycolysis / Gluconeogenesis - Pseudoxanthomonas mexicana
KEGG pathway pmex00010
Organism: Pseudoxanthomonas mexicana (Prokaryotes > Bacteria > other Gammaproteobacteria > Pseudoxanthomonas)
Derived from the reference map by orthology, which does not show that the pathway is active here.
Class: Metabolism > Carbohydrate metabolism

[Glycolysis (Embden-Meyerhof pathway), glucose => pyruvate (module M00001, complete in this genome)]
1. alpha-D-Glucose => alpha-D-Glucose 6-phosphate. ATP + alpha-D-Glucose <=> ADP + alpha-D-Glucose 6-phosphate (R01786, EC 2.7.1.2). Catalysed by glucokinase: glk (H4W19_05855), H4W19_14190, H4W19_15305, H4W19_04655.
2. alpha-D-Glucose 6-phosphate <=> D-Fructose 6-phosphate (R13199, EC 5.3.1.9). Catalysed by glucose-6-phosphate isomerase: pgi (H4W19_07000).
3. D-Fructose 6-phosphate => D-Fructose 1,6-bisphosphate. ATP + D-Fructose 6-phosphate <=> ADP + D-Fructose 1,6-bisphosphate (R00756, EC 2.7.1.11). Catalysed by ATP-dependent phosphofructokinase / diphosphate-dependent phosphofructokinase: H4W19_10390.
4. D-Fructose 1,6-bisphosphate <=> Glycerone phosphate + D-Glyceraldehyde 3-phosphate (R01068, EC 4.1.2.13). Catalysed by fructose-bisphosphate aldolase, class I: H4W19_09735.
5. Glycerone phosphate <=> D-Glyceraldehyde 3-phosphate. D-Glyceraldehyde 3-phosphate <=> Glycerone phosphate (R01015, EC 5.3.1.1). Catalysed by triosephosphate isomerase (TIM): H4W19_06780.
6. D-Glyceraldehyde 3-phosphate <=> 3-Phospho-D-glyceroyl phosphate. D-Glyceraldehyde 3-phosphate + Orthophosphate + NAD+ <=> 3-Phospho-D-glyceroyl phosphate + NADH + H+ (R01061, EC 1.2.1.12). Catalysed by glyceraldehyde 3-phosphate dehydrogenase (phosphorylating): gap (H4W19_09765).
7. 3-Phospho-D-glyceroyl phosphate <=> 3-Phospho-D-glycerate. ATP + 3-Phospho-D-glycerate <=> ADP + 3-Phospho-D-glyceroyl phosphate (R01512, EC 2.7.2.3). Catalysed by phosphoglycerate kinase: H4W19_09750.
8. 3-Phospho-D-glycerate <=> 2-Phospho-D-glycerate. 2-Phospho-D-glycerate <=> 3-Phospho-D-glycerate (R01518, EC 5.4.2.12). Catalysed by 2,3-bisphosphoglycerate-independent phosphoglycerate mutase: H4W19_13990.
9. 2-Phospho-D-glycerate <=> Phosphoenolpyruvate. 2-Phospho-D-glycerate <=> Phosphoenolpyruvate + H2O (R00658, EC 4.2.1.11). Catalysed by enolase 1/2/3: eno (H4W19_00540).
10. Phosphoenolpyruvate => Pyruvate. ATP + Pyruvate <=> ADP + Phosphoenolpyruvate (R00200, EC 2.7.1.40). Catalysed by pyruvate kinase: pyk (H4W19_09740).

[Gluconeogenesis, oxaloacetate => fructose-6P (module M00003, complete in this genome)]
1. Oxaloacetate => Phosphoenolpyruvate. GTP + Oxaloacetate <=> GDP + Phosphoenolpyruvate + CO2 (R00431, EC 4.1.1.32). Catalysed by phosphoenolpyruvate carboxykinase (GTP): H4W19_16990. Alternatively: ITP + Oxaloacetate <=> IDP + Phosphoenolpyruvate + CO2 (R00726, EC 4.1.1.32). Catalysed by phosphoenolpyruvate carboxykinase (GTP): H4W19_16990.
2. Phosphoenolpyruvate <=> 2-Phospho-D-glycerate. Reaction R00658 (eno), as in step 9 of module M00001.
3. 2-Phospho-D-glycerate <=> 3-Phospho-D-glycerate. Reaction R01518 (H4W19_13990), as in step 8 of module M00001.
4. 3-Phospho-D-glycerate <=> 3-Phospho-D-glyceroyl phosphate. Reaction R01512 (H4W19_09750), as in step 7 of module M00001.
5. 3-Phospho-D-glyceroyl phosphate <=> D-Glyceraldehyde 3-phosphate. Reaction R01061 (gap), as in step 6 of module M00001.
6. D-Glyceraldehyde 3-phosphate <=> Glycerone phosphate. Reaction R01015 (H4W19_06780), as in step 5 of module M00001.
7. Glycerone phosphate + D-Glyceraldehyde 3-phosphate <=> D-Fructose 1,6-bisphosphate. Reaction R01068 (H4W19_09735), as in step 4 of module M00001.
8. D-Fructose 1,6-bisphosphate => D-Fructose 6-phosphate. D-Fructose 1,6-bisphosphate + H2O <=> D-Fructose 6-phosphate + Orthophosphate (R00762, EC 3.1.3.11). Catalysed by fructose-1,6-bisphosphatase I: H4W19_13225.

[Pyruvate oxidation, pyruvate => acetyl-CoA (module M00307, complete in this genome)]
1. Pyruvate + Thiamin diphosphate => 2-(alpha-Hydroxyethyl)thiamine diphosphate. Pyruvate + Thiamin diphosphate <=> 2-(alpha-Hydroxyethyl)thiamine diphosphate + CO2 (R00014, EC 1.2.4.1). Catalysed by pyruvate dehydrogenase E1 component: aceE (H4W19_14495).
2. 2-(alpha-Hydroxyethyl)thiamine diphosphate + Enzyme N6-(lipoyl)lysine <=> [Dihydrolipoyllysine-residue acetyltransferase] S-acetyldihydrolipoyllysine + Thiamin diphosphate (R03270, EC 1.2.4.1). Catalysed by pyruvate dehydrogenase E1 component: aceE.
3. [Dihydrolipoyllysine-residue acetyltransferase] S-acetyldihydrolipoyllysine <=> Acetyl-CoA + Enzyme N6-(dihydrolipoyl)lysine. Acetyl-CoA + Enzyme N6-(dihydrolipoyl)lysine <=> CoA + [Dihydrolipoyllysine-residue acetyltransferase] S-acetyldihydrolipoyllysine (R02569, EC 2.3.1.12). Catalysed by pyruvate dehydrogenase E2 component (dihydrolipoyllysine-residue acetyltransferase): H4W19_11610.
  Alternative to steps 1-3: Pyruvate => Acetyl-CoA. Pyruvate + CoA + NAD+ <=> Acetyl-CoA + CO2 + NADH + H+ (R00209, EC 1.2.1.104). Catalysed by pyruvate dehydrogenase E1 component: aceE; dihydrolipoyl dehydrogenase: lpdA (H4W19_11605), lpdA (H4W19_03080); pyruvate dehydrogenase E2 component (dihydrolipoyllysine-residue acetyltransferase): H4W19_11610.
4. Enzyme N6-(dihydrolipoyl)lysine <=> Enzyme N6-(lipoyl)lysine. Enzyme N6-(dihydrolipoyl)lysine + NAD+ <=> Enzyme N6-(lipoyl)lysine + NADH + H+ (R07618, EC 1.8.1.4). Catalysed by dihydrolipoyl dehydrogenase: lpdA.

[Further reactions]
  beta-D-Glucose => beta-D-Glucose 6-phosphate. ATP + beta-D-Glucose <=> ADP + beta-D-Glucose 6-phosphate (R01600, EC 2.7.1.2). Catalysed by glucokinase: glk, H4W19_14190, H4W19_15305, H4W19_04655.
  alpha-D-Glucose 6-phosphate <=> beta-D-Glucose 6-phosphate (R02739, EC 5.3.1.9). Catalysed by glucose-6-phosphate isomerase: pgi.
  alpha-D-Glucose 6-phosphate <=> beta-D-Fructose 6-phosphate (R02740, EC 5.3.1.9). Catalysed by glucose-6-phosphate isomerase: pgi.
  D-Fructose 6-phosphate <=> D-Fructose 1,6-bisphosphate. Diphosphate + D-Fructose 6-phosphate <=> Orthophosphate + D-Fructose 1,6-bisphosphate (R00764, EC 2.7.1.90). Catalysed by ATP-dependent phosphofructokinase / diphosphate-dependent phosphofructokinase: H4W19_10390.
  Pyruvate <=> Phosphoenolpyruvate. ATP + Pyruvate + H2O <=> AMP + Phosphoenolpyruvate + Orthophosphate (R00199, EC 2.7.9.2). Catalysed by pyruvate, water dikinase: ppsA (H4W19_04810).
  Acetate => Acetyl-CoA. ATP + Acetate + CoA <=> AMP + Diphosphate + Acetyl-CoA (R00235, EC 6.2.1.1). Catalysed by acetyl-CoA synthetase: acs (H4W19_12255).
  Acetaldehyde <=> Acetate. Acetaldehyde + NADP+ + H2O <=> Acetate + NADPH + H+ (R00711, EC 1.2.1.-). Catalysed by aldehyde dehydrogenase: H4W19_14570.
  Ethanol <=> Acetaldehyde. Ethanol + NAD+ <=> Acetaldehyde + NADH + H+ (R00754, EC 1.1.1.1). Catalysed by S-(hydroxymethyl)glutathione dehydrogenase / alcohol dehydrogenase: H4W19_14370; alcohol dehydrogenase, propanol-preferring: adhP (H4W19_14565).
  D-Glucose 1-phosphate => alpha-D-Glucose. D-Glucose 1-phosphate + H2O <=> alpha-D-Glucose + Orthophosphate (R00947, EC 3.1.3.10). Catalysed by glucose-1-phosphatase: H4W19_10315.
  D-Glucose 1-phosphate <=> alpha-D-Glucose 6-phosphate (R00959, EC 5.4.2.2). Catalysed by phosphomannomutase / phosphoglucomutase: H4W19_14965.

[Modules complete in this genome]
  Glycolysis, core module involving three-carbon compounds (M00002)
  Gluconeogenesis, oxaloacetate => fructose-6P (M00003)
  Glycolysis (Embden-Meyerhof pathway), glucose => pyruvate (M00001)
  Pyruvate oxidation, pyruvate => acetyl-CoA (M00307)
